# efna1
Organism: Xenopus tropicalis

Receptors in cell-cell communication lists:
- epha10: listed by ConnectomeDB2025; inferred from the human pair; PMID 15777695
- epha2: listed by ConnectomeDB2025; inferred from the human pair; PMID 11146556, 14692877, 15777695, 22568954, 32170114
- epha3: listed by ConnectomeDB2025; inferred from the human pair; PMID 22568954
- epha4: listed by ConnectomeDB2025; inferred from the human pair; PMID 11519828, 17634955, 19118217, 22568954, 10366629, 12775584
- epha5: listed by ConnectomeDB2025; inferred from the human pair; PMID 22568954, 8755474
- epha6: listed by ConnectomeDB2025; inferred from the human pair; PMID 22568954, 8755474
- epha7: listed by ConnectomeDB2025; inferred from the human pair; PMID 22568954
- epha8: listed by ConnectomeDB2025; inferred from the human pair; PMID 10515610, 22568954
- ephb3: listed by ConnectomeDB2025; inferred from the human pair; PMID 22568954